Organism: Lotus japonicus
Source: MapMan bin assignment (PLAZA 5.0)

Genes assigned to this bin (1):
- Lj6g0003235

MapMan bin: Chromatin organisation > nucleosome remodeling > INO80 chromatin remodeling complex > component IES6
Identifier: 12.4.3.4
Parent bin: Chromatin organisation > nucleosome remodeling > INO80 chromatin remodeling complex
